L-cysteine biosynthesis in Pollutimonas subterranea

Class: Amino-acid biosynthesis. Proteins placed by automatic annotation (unreviewed entries).

Sub-pathway: L-cysteine from L-serine
Step 2 of 2: cysteine synthase (EC 2.5.1.47). Genes: CR159_14535 (A0A2N4U2I9)
  O-acetyl-L-serine + hydrogen sulfide = L-cysteine + acetate [RHEA:14829]
